Organism: Sedimentisphaera cyanobacteriorum. Proteins placed by automatic annotation (unreviewed entries).

Sub-pathway: D-xylulose 5-phosphate from L-arabinose (bacterial route)
Step 1 of 3: L-arabinose isomerase (EC 5.3.1.4). Genes: araA (L21SP3_00781, A0A1Q2HND7)
  beta-L-arabinopyranose = L-ribulose [RHEA:14821]
Step 2 of 3: ribulokinase (EC 2.7.1.16). Genes: araB (L21SP3_00241, A0A1Q2HMH5)
  L-ribulose + ATP = L-ribulose 5-phosphate + ADP + H(+) [RHEA:22072]
  D-ribulose + ATP = D-ribulose 5-phosphate + ADP + H(+) [RHEA:17601]

Pathway: L-arabinose degradation via L-ribulose (carbohydrate degradation) in Sedimentisphaera cyanobacteriorum.
